Organism: Ectopseudomonas oleovorans. Proteins placed by automatic annotation (unreviewed entries).

Sub-pathway: agmatine from L-arginine
Step 1 of 1: arginine decarboxylase (EC 4.1.1.19). Genes: speA (DBO86_19050, A0A2S7FRH5)
  L-arginine + H(+) = agmatine + CO2 [RHEA:17641]

Pathway: agmatine biosynthesis (amine and polyamine biosynthesis) in Ectopseudomonas oleovorans.
